Organism: Eudyptes filholi. Proteins placed by automatic annotation (unreviewed entries).

Sub-pathway: L-arginine from L-ornithine and carbamoyl phosphate
Step 2 of 3: argininosuccinate synthase (EC 6.3.4.5). Genes: ASS1 (FQV13_0003247, A0A8K0FLJ5)
  L-citrulline + L-aspartate + ATP = 2-(N(omega)-L-arginino)succinate + AMP + diphosphate + H(+) [RHEA:10932]

Pathway: L-arginine biosynthesis (amino-acid biosynthesis) in Eudyptes filholi.
